A KEGG organism pathway
Organism: Microvirga thermotolerans (Prokaryotes > Bacteria > Alphaproteobacteria > Microvirga)
Derived from the reference map by orthology, which does not show that the pathway is active here.

Reaction sequence 1
1) L-Glutamate => gamma-L-Glutamyl-L-cysteine. ATP + L-Glutamate + L-Cysteine <=> ADP + Orthophosphate + gamma-L-Glutamyl-L-cysteine (R00894, EC 6.3.2.2). Catalysed by glutamate---cysteine ligase: GDR74_05645; glutamate---cysteine ligase / carboxylate-amine ligase: GDR74_05640.
2) gamma-L-Glutamyl-L-cysteine => Glutathione. ATP + gamma-L-Glutamyl-L-cysteine + Glycine <=> ADP + Orthophosphate + Glutathione (R00497, EC 6.3.2.3). Catalysed by glutathione synthase: gshB (GDR74_15955).

Further reactions
- 5-Oxoproline => L-Glutamate. ATP + 5-Oxoproline + 2 H2O <=> ADP + Orthophosphate + L-Glutamate (R00251, EC 3.5.2.9). Catalysed by 5-oxoprolinase (ATP-hydrolysing) subunit A: pxpA (GDR74_14445); 5-oxoprolinase (ATP-hydrolysing) subunit C: GDR74_15340.
- NADPH + Glutathione disulfide => NADP+ + Glutathione. 2 Glutathione + NADP+ <=> Glutathione disulfide + NADPH + H+ (R00115, EC 1.8.1.7). Catalysed by glutathione reductase (NADPH): gor (GDR74_12795).
- Glutathione => Cys-Gly + L-Glutamate. Glutathione + H2O <=> Cys-Gly + L-Glutamate (R00494, EC 3.4.19.13). Catalysed by gamma-glutamyltranspeptidase / glutathione hydrolase: ggt (GDR74_04310), GDR74_14625.
- Cys-Gly => Glycine + L-Cysteine. Cys-Gly + H2O <=> L-Cysteine + Glycine (R00899, EC 3.4.11.1, 3.4.11.2). Catalysed by leucyl aminopeptidase: GDR74_15155, GDR74_08200; aminopeptidase N: pepN (GDR74_12970).
- Glutathione + L-Amino acid => (5-L-Glutamyl)-L-amino acid + Cys-Gly. Glutathione + L-Amino acid <=> Cys-Gly + (5-L-Glutamyl)-L-amino acid (R01262, EC 2.3.2.2). Catalysed by gamma-glutamyltranspeptidase / glutathione hydrolase: ggt, GDR74_14625.
- RX + Glutathione => R-S-Glutathione. RX + Glutathione <=> Halide + R-S-Glutathione (R03522, EC 2.5.1.18). Catalysed by glutathione S-transferase: GDR74_15795, GDR74_12500, gstA (GDR74_12655), GDR74_17805, GDR74_07775, GDR74_10005, GDR74_08460, gstA (GDR74_06850), GDR74_07205, GDR74_14175.
- R-S-Glutathione => R-S-Cysteinylglycine + L-Glutamate. R-S-Glutathione + H2O <=> R-S-Cysteinylglycine + L-Glutamate (R03916, EC 2.3.2.2). Catalysed by gamma-glutamyltranspeptidase / glutathione hydrolase: ggt, GDR74_14625.
- R-S-Cysteinylglycine => S-Substituted L-cysteine + Glycine. R-S-Cysteinylglycine + H2O <=> S-Substituted L-cysteine + Glycine (R04951, EC 3.4.11.1, 3.4.11.2). Catalysed by leucyl aminopeptidase: GDR74_15155, GDR74_08200; aminopeptidase N: pepN.
- Glutathione <=> Cys-Gly + 5-Oxoproline (R11861, EC 4.3.2.7). Catalysed by glutathione-specific gamma-glutamylcyclotransferase: GDR74_17310.
- Glutathione => Glutathione disulfide. 2 Glutathione + ROOH <=> Glutathione disulfide + H2O + ROH (R12578, EC 1.11.1.27). Catalysed by glutaredoxin/glutathione-dependent peroxiredoxin: GDR74_05900.
- NADP+ => NADPH. Isocitrate + NADP+ <=> 2-Oxoglutarate + CO2 + NADPH + H+ (R00267, EC 1.1.1.42). Catalysed by isocitrate dehydrogenase: GDR74_07015.
- L-Ornithine => Putrescine. L-Ornithine <=> Putrescine + CO2 (R00670, EC 4.1.1.17). Catalysed by ornithine decarboxylase: GDR74_03635.

The pathway described above: Glutathione metabolism - Microvirga thermotolerans
KEGG pathway mico00480
Class: Metabolism > Metabolism of other amino acids

Modules complete in this genome
- Glutathione biosynthesis, glutamate => glutathione (M00118)
